NAD biosynthesis in Candidatus Endomicrobium trichonymphae Rs-D17

Genome GCF_000146025.2 (Other_Bacteria); 6 of 9 orthologous groups present.

- NadB, Aspartate oxidase (COG0029; EC 1.4.3.16): H0I88_RS01390 (WP_015423210.1, 520 aa)
  L-aspartate + O2 = iminosuccinate + H2O2
- NadA, Quinolinate synthase (COG0379; EC 2.5.1.72): H0I88_RS04295 (WP_015423587.1, 307 aa)
  iminosuccinate + dihydroxyacetone phosphate = quinolinate + phosphate + 2 H2O + H(+)
- NadC, Nicotinate-nucleotide pyrophosphorylase (COG0157; EC 2.4.2.19): H0I88_RS04740 (WP_015423639.1, 282 aa)
  nicotinate beta-D-ribonucleotide + CO2 + diphosphate = quinolinate + 5-phospho-alpha-D-ribose 1-diphosphate + 2 H(+)
- NadD, Nicotinate mononucleotide adenylyltransferase (COG1057; EC 2.7.7.18): H0I88_RS02710 (WP_015423387.1, 193 aa)
  nicotinate beta-D-ribonucleotide + ATP + H(+) = deamido-NAD(+) + diphosphate
- NadE, NAD+ synthase (COG0171; EC 6.3.1.5): H0I88_RS03985 (WP_232501207.1, 638 aa)
  deamido-NAD(+) + NH4(+) + ATP = AMP + diphosphate + NAD(+) + H(+)
- PncC, Nicotinamide mononucleotide deamidase (COG1546; EC 3.5.1.42): H0I88_RS00270 (WP_015423045.1, 428 aa)
  beta-nicotinamide D-ribonucleotide + H2O = nicotinate beta-D-ribonucleotide + NH4(+)
Not found in this genome: PncB (COG1488), NadR (COG1056), NadR3 (COG3172)
